Organism: Malus domestica
Source: MapMan bin assignment (PLAZA 5.0)

Circadian clock system (44):
MD01G1070000, MD01G1088900, MD01G1090900, MD01G1114400, MD01G1152700, MD01G1208900, MD01G1228200, MD02G1087400, MD02G1290900, MD02G1316100, MD03G1086800, MD03G1263800, MD04G1113200, MD05G1118100, MD06G1197300, MD07G1005800, MD07G1036600, MD07G1132500, MD07G1182300, MD07G1279300, MD07G1299100, MD08G1074100, MD09G1000600, MD09G1008300, MD09G1142200,
MD09G1184400, MD11G1074300, MD11G1095900, MD11G1284500, MD12G1008800, MD12G1126100, MD12G1128600, MD13G1122900, MD13G1190800, MD13G1207300, MD13G1238400, MD14G1006100, MD14G1204700, MD15G1062000, MD16G1191200, MD16G1208700, MD16G1243300, MD17G1002500, MD17G1003400

TOR (Target Of Rapamycin) signalling (17):
MD07G1311600, MD01G1002000, MD05G1036500, MD01G1239700, MD12G1190400, MD14G1066600, MD04G1176100, MD12G1066500, MD14G1166300, MD06G1183400, MD10G1112000, MD05G1107800, MD04G1169600, MD10G1038400, MD06G1160300, MD12G1183600, MD00G1031100

UPR (Unfolded Protein Response) signalling (18):
MD02G1045500, MD02G1114000, MD04G1123900, MD04G1191700, MD05G1284100, MD05G1301700, MD05G1301800, MD06G1002100, MD06G1007000, MD06G1118500, MD07G1018800, MD10G1221200, MD10G1262400, MD10G1280600, MD10G1280700, MD13G1256800, MD14G1126600, MD15G1183900

RAM of Ace2 and Morphogenesis) signalling (26):
MD02G1084400 MD17G1111400 MD16G1180500 MD16G1059600 MD15G1216600 MD17G1067900 MD05G1194400 MD16G1220500 MD06G1014300 MD13G1179400 MD10G1334800 MD00G1000800 MD08G1066200 MD13G1215300 MD09G1120500 MD05G1359100 MD13G1060400 MD09G1077600 MD15G1055000 MD05G1265100 MD15G1082200 MD15G1211700 MD10G1242800 MD08G1101000 MD02G1090000
MD10G1181100

PpGpp (hyperphosphorylated guanylate) signalling (5):
MD03G1291500, MD09G1181600, MD11G1306700, MD13G1139600, MD17G1168000

Programmed Cell Death (PCD) system (62):
MD10G1290300, MD05G1043900, MD01G1049300, MD05G1311300, MD11G1242400, MD06G1048300, MD07G1126500, MD12G1186700, MD05G1141100, MD10G1258600, MD04G1024300, MD04G1082300, MD04G1024500, MD12G1227900, MD04G1051800, MD05G1290500, MD06G1130500, MD10G1241200, MD07G1126600, MD16G1202800, MD09G1167100, MD01G1088200, MD01G1173500, MD14G1092500, MD04G1024700,
MD05G1294000, MD04G1025200, MD12G1228300, MD07G1108800, MD06G1032500, MD03G1137700, MD02G1221900, MD10G1051200, MD10G1051100, MD01G1017700, MD10G1142500, MD05G1263500, MD10G1050900, MD07G1126400, MD10G1218100, MD02G1212600, MD09G1183100, MD07G1240400, MD05G1044000, MD13G1126300, MD10G1295400, MD04G1173300, MD17G1264800, MD06G1209700, MD01G1049600,
MD14G1147300, MD14G1220400, MD05G1043500, MD12G1227600, MD12G1228200, MD04G1024900, MD07G1094600, MD08G1073500, MD07G1126300, MD05G1313200, MD16G1126800, MD04G1025000

SnRK1-kinase regulatory system (40):
MD00G1073400 MD01G1025300 MD02G1096300 MD02G1222600 MD03G1116200 MD03G1124800 MD03G1262000 MD04G1203600 MD05G1360800 MD06G1043700 MD06G1142700 MD07G1092800 MD08G1134900 MD08G1178500 MD09G1056200 MD09G1126700 MD09G1173600 MD10G1338400 MD11G1134400 MD11G1141500 MD11G1282700 MD12G1217400 MD13G1077700 MD13G1077800 MD13G1166200
MD13G1170700 MD13G1195400 MD13G1233400 MD14G1157900 MD15G1113700 MD15G1220800 MD15G1363900 MD16G1077600 MD16G1166000 MD16G1172400 MD16G1196000 MD16G1238400 MD17G1053700 MD17G1117000 MD17G1153400

Rop-GTPase regulatory system (91):
MD03G1110200, MD03G1274700, MD15G1190600, MD10G1209700, MD13G1251500, MD11G1139700, MD16G1256300, MD11G1296900, MD17G1110100, MD00G1200000, MD08G1195300, MD15G1383100, MD15G1030800, MD04G1139300, MD15G1265400, MD04G1025800, MD06G1178300, MD15G1182200, MD02G1126300, MD12G1155100, MD04G1211700, MD14G1047200, MD10G1179000, MD06G1012300, MD15G1010300,
MD16G1178300, MD03G1120900, MD16G1221500, MD02G1062800, MD17G1134500, MD10G1216800, MD03G1147700, MD08G1005700, MD14G1027500, MD11G1184700, MD15G1242500, MD08G1088800, MD01G1142000, MD07G1137200, MD05G1357900, MD05G1094100, MD10G1331800, MD03G1272700, MD13G1263500, MD07G1210900, MD04G1027900, MD11G1166500, MD10G1095000, MD10G1180200, MD14G1184700,
MD07G1096600, MD12G1027300, MD05G1128400, MD07G1207700, MD11G1293600, MD14G1050800, MD05G1192500, MD04G1244300, MD09G1148200, MD03G1165400, MD08G1010300, MD05G1238500, MD09G1119200, MD01G1086700, MD10G1195100, MD01G1060500, MD05G1341900, MD10G1131700, MD15G1073800, MD07G1156800, MD04G1104300, MD15G1310700, MD01G1144500, MD16G1256200, MD02G1150900,
MD11G1123900, MD08G1034000, MD05G1208600, MD12G1226600, MD01G1040800, MD17G1191500, MD13G1176500, MD12G1124200, MD02G1043700, MD10G1100800, MD12G1052000, MD03G1274900, MD05G1121100, MD05G1193500, MD05G1233200, MD16G1264900

Phosphatidylinositol and inositol phosphate system (114):
MD05G1107700, MD17G1154000, MD02G1177900, MD16G1029100, MD15G1408200, MD06G1234000, MD03G1144600, MD07G1150000, MD15G1143000, MD15G1148100, MD07G1053100, MD05G1034300, MD03G1068900, MD17G1056300, MD15G1287800, MD09G1042100, MD07G1309900, MD02G1102300, MD06G1037200, MD15G1143600, MD17G1066800, MD14G1240700, MD08G1211500, MD00G1140900, MD13G1020500,
MD02G1285400, MD00G1031200, MD16G1018900, MD08G1026900, MD10G1078200, MD01G1081200, MD16G1271300, MD16G1270800, MD17G1151300, MD10G1234100, MD03G1069000, MD12G1260800, MD17G1256600, MD08G1201300, MD16G1095200, MD03G1261100, MD12G1213100, MD06G1039000, MD00G1040900, MD11G1073400, MD14G1087700, MD04G1088700, MD00G1087600, MD06G1065000, MD09G1261800,
MD16G1197300, MD05G1107600, MD13G1093900, MD15G1423400, MD13G1026200, MD17G1046500, MD15G1327400, MD07G1221800, MD12G1137500, MD05G1087100, MD04G1159300, MD01G1073900, MD01G1237400, MD09G1060900, MD10G1334900, MD15G1023500, MD01G1152900, MD05G1068200, MD16G1054900, MD13G1055800, MD02G1103900, MD06G1109000, MD09G1175500, MD00G1078100, MD10G1124800,
MD09G1173300, MD02G1118500, MD06G1128700, MD12G1106400, MD05G1359400, MD07G1142600, MD16G1013300, MD05G1122300, MD13G1015800, MD07G1221900, MD05G1253100, MD12G1170500, MD04G1120100, MD07G1072600, MD01G1008900, MD14G1129900, MD15G1224300, MD02G1266600, MD10G1036300, MD13G1197000, MD14G1217200, MD00G1076800, MD08G1170300, MD08G1219600, MD08G1037300,
MD02G1004400, MD04G1200600, MD15G1357100, MD15G1223800, MD12G1169300, MD02G1244600, MD07G1050500, MD10G1044100, MD11G1281400, MD00G1079200, MD01G1153000, MD15G1232800, MD08G1230300, MD08G1230000

Pyrophosphate homeostasis (16):
MD01G1091200, MD01G1091400, MD02G1020700, MD02G1144200, MD04G1120600, MD04G1194100, MD05G1051000, MD07G1161500, MD09G1246600, MD10G1058400, MD12G1137900, MD12G1206600, MD15G1163900, MD15G1257800, MD17G1215700, MD17G1239600

Calcium-dependent signalling (164):
MD00G1075300 MD00G1125300 MD00G1132600 MD01G1013200 MD01G1081000 MD01G1087300 MD01G1163600 MD01G1219100 MD02G1026800 MD02G1030100 MD02G1132100 MD02G1171100 MD02G1171500 MD02G1202000 MD02G1257300 MD02G1319800 MD03G1036500 MD03G1041500 MD03G1054700 MD03G1059600 MD03G1137400 MD03G1144700 MD03G1151100 MD03G1163500 MD03G1163600
MD03G1165100 MD03G1173900 MD03G1200500 MD03G1257100 MD04G1008500 MD04G1041400 MD04G1079800 MD04G1154500 MD04G1171600 MD04G1172200 MD04G1178900 MD04G1220600 MD04G1223900 MD04G1224000 MD05G1041800 MD05G1080100 MD05G1114400 MD05G1140300 MD05G1140600 MD05G1156600 MD05G1258400 MD05G1280400 MD05G1298800 MD05G1298900 MD05G1345600
MD06G1025600 MD06G1046100 MD06G1074600 MD06G1095900 MD06G1109200 MD06G1143500 MD06G1186000 MD06G1194700 MD06G1209000 MD06G1216800 MD06G1231000 MD06G1234300 MD07G1053900 MD07G1063300 MD07G1123300 MD07G1157500 MD07G1288800 MD08G1037100 MD08G1043100 MD08G1123200 MD08G1206900 MD09G1013600 MD09G1052700 MD09G1092200 MD09G1118000
MD09G1118500 MD09G1176400 MD09G1194500 MD09G1194600 MD09G1262700 MD09G1262900 MD10G1048300 MD10G1094100 MD10G1116400 MD10G1142300 MD10G1150400 MD10G1258700 MD10G1278300 MD10G1278400 MD10G1321000 MD11G1037200 MD11G1042400 MD11G1056100 MD11G1061700 MD11G1164500 MD11G1183900 MD11G1184100 MD11G1192100 MD11G1277800 MD12G1044400
MD12G1046000 MD12G1072600 MD12G1080300 MD12G1082900 MD12G1087300 MD12G1111300 MD12G1168200 MD12G1185000 MD12G1185400 MD12G1194200 MD12G1240800 MD13G1020800 MD13G1050700 MD13G1070500 MD13G1139700 MD13G1184700 MD13G1201800 MD13G1203400 MD13G1265500 MD13G1272800 MD14G1000900 MD14G1043300 MD14G1044700 MD14G1061500 MD14G1069200
MD14G1069700 MD14G1077400 MD14G1077700 MD14G1077800 MD14G1083200 MD14G1092700 MD14G1116100 MD14G1130200 MD14G1158700 MD14G1192200 MD14G1201700 MD14G1219400 MD14G1241000 MD15G1007200 MD15G1039300 MD15G1102200 MD15G1133000 MD15G1153500 MD15G1168300 MD15G1171600 MD15G1245400 MD15G1270300 MD15G1282600 MD15G1283300 MD15G1357800
MD15G1390800 MD16G1019200 MD16G1051200 MD16G1136100 MD16G1202100 MD16G1204900 MD16G1280800 MD17G1014200 MD17G1082100 MD17G1109300 MD17G1150400 MD17G1222800 MD17G1257600 MD17G1257900

PEB protein-dependent signalling (8):
MD01G1198400, MD03G1143000, MD06G1229900, MD07G1265900, MD11G1163500, MD12G1023900, MD12G1262000, MD14G1021100

G-protein-dependent signalling (24):
MD00G1067300, MD02G1093600, MD02G1159500, MD03G1256500, MD05G1067400, MD05G1072200, MD06G1025000, MD06G1232900, MD08G1073000, MD08G1073200, MD08G1133500, MD10G1077300, MD10G1086100, MD11G1277200, MD13G1107500, MD13G1202200, MD14G1239900, MD15G1048100, MD15G1048300, MD15G1048800, MD15G1110600, MD15G1218900, MD16G1107500, MD16G1202400

MapMan bin: Multi-process regulation
Identifier: 27
Child terms with annotated genes: Multi-process regulation > circadian clock system (44); Multi-process regulation > TOR (Target Of Rapamycin) signalling (17); Multi-process regulation > UPR (Unfolded Protein Response) signalling (18); Multi-process regulation > RAM (Regulation of Ace2 and Morphogenesis) signalling (26); Multi-process regulation > ppGpp (hyperphosphorylated guanylate) signalling (5); Multi-process regulation > Programmed Cell Death (PCD) system (62); Multi-process regulation > SnRK1-kinase regulatory system (40); Multi-process regulation > Rop-GTPase regulatory system (91); Multi-process regulation > phosphatidylinositol and inositol phosphate system (114); Multi-process regulation > pyrophosphate homeostasis (16); Multi-process regulation > calcium-dependent signalling (164); Multi-process regulation > PEB protein-dependent signalling (8); Multi-process regulation > G-protein-dependent signalling (24)
